AGORA2 Dialister invisus DSM 15470: genome-scale metabolic model of Dialister invisus DSM 15470 (version 2.01)
AGORA2 reconstructs the metabolism of human-associated microbes: drafts from KBase/ModelSEED refined with the DEMETER pipeline (Heinken et al. 2023, PMID 36658342).

The model has 1009 reactions, 987 metabolites and 447 genes. Metabolites by compartment: cytosol 785, extracellular space 101, periplasm 101.

Subsystems (reactions, genes):
- Transport, periplasmatic: 207, 0
- Exchange/demand reaction: 113, 105
- Fatty acid synthesis: 96, 5
- Glycerophospholipid metabolism: 93, 9
- Nucleotide interconversion: 56, 22
- Vitamin B12 metabolism: 31, 31
- Cell wall biosynthesis: 31, 18
- Folate metabolism: 30, 21
- Lipopolysaccharide biosynthesis: 30, 14
- Peptide metabolism: 18, 2
- Glycolysis/gluconeogenesis: 18, 18
- Arginine and proline metabolism: 13, 11
- Vitamin B2 metabolism: 13, 11
- Terpenoid backbone biosynthesis: 13, 6
- Pyruvate metabolism: 11, 8
- Purine synthesis: 11, 10
- Pyrimidine synthesis: 11, 16
- Pyrimidine catabolism: 11, 10
- NAD metabolism: 11, 11
- CoA synthesis: 10, 8
- Pentose phosphate pathway: 10, 10
- Citric acid cycle: 10, 9
- Lysine metabolism: 9, 8
- Propanoate metabolism: 9, 7
- Glycine, serine, alanine, and threonine metabolism: 9, 8
- Aminosugar metabolism: 9, 11
- Alanine and aspartate metabolism: 8, 8
- Valine, leucine, and isoleucine metabolism: 7, 1
- Methionine and cysteine metabolism: 7, 10
- Phenylalanine metabolism: 7, 5
- Thiamine metabolism: 7, 6
- Biotin metabolism: 6, 5
- Vitamin B6 metabolism: 5, 3
- Pentose and glucuronate interconversions: 5, 5
- Heme synthesis: 5, 5
- Nucleotide salvage pathway: 4, 3
- Reactions with no subsystem: 4, 2
- Drug metabolism: 4, 2
- Galactose metabolism: 4, 7
- Cholesterol metabolism: 4, 3
- Purine catabolism: 3, 3
- Tetrahydrobiopterin metabolism: 3, 2
- Fructose and mannose metabolism: 3, 3
- Urea cycle: 3, 5
- Tryptophan metabolism: 3, 4
- Aminobenzoate degradation: 2, 3
- Fatty acid oxidation: 2, 3
- Glutathione metabolism: 2, 2
- Ubiquinone and other terpenoid-quinone biosynthesis: 2, 1
- Histidine metabolism: 2, 3
- Starch and sucrose metabolism: 2, 2
- Nucleotide sugar metabolism: 2, 0
- Glutamate metabolism: 2, 2
- tRNA Charging: 2, 2
- Tyrosine metabolism: 2, 2
- ROS detoxification: 2, 4
- Benzoate degradation: 1, 1
- Beta-alanine metabolism: 1, 1
- Butanoate metabolism: 1, 1
- Transport, extracellular: 1, 0
- Inositol phosphate metabolism: 1, 1
- Miscellaneous: 1, 0
- Nitrogen metabolism: 1, 2
- Unassigned: 1, 4
- Glyoxylate and dicarboxylate metabolism: 1, 2
- Oxidative phosphorylation: 1, 1
- Others: 1, 1
- Sulfur metabolism: 1, 1

Biomass reaction biomass310: 0.0030965 10-Formyltetrahydrofolate + 0.0030965 2-Demethylmenaquinone 8 + 0.0030965 5-Methyltetrahydrofolate + 0.0030965 acyl carrier protein + 0.025011 Peptidoglycan polymer (n subunits) + 0.0030965 Adenosylcobalamin + 0.42793 L-alanine + 0.0030965 S-Adenosyl-L-methionine + 0.2467 L-arginine + 0.20083 L-asparagine + 0.20083 L-aspartate + 40.1102 ATP + 0.0030965 calcium(2+) + 0.0030965 Chloride + 0.010648 cardiolipin (tetraoctadecanoyl, n-C18:0) + 0.010648 cardiolipin (14-methyl-hexadecanoyl, anteiso-C17) + 0.010648 cardiolipin (15-methyl-hexadecanoyl, iso-C17) + 0.0030965 Coenzyme A + 0.0030965 Co2+ + 0.025011 core oligosaccharide lipid A + 0.084104 CTP + 0.0030965 Cu2+ + 0.076146 L-cysteine + 0.017465 dATP + 0.014578 dCTP + 0.014578 dGTP + DNA replication + 0.02504 dTDP-L-rhamnose + 0.017465 dTTP + 0.0030965 Flavin adenine dinucleotide oxidized + 0.0030965 Fe2+ + 0.0030965 Fe3+ + 0.21909 L-glutamine + 0.21909 L-glutamate + 0.50987 Glycine + 0.0030965 Reduced glutathione + 0.13541 GTP + 35.5403 Water + 0.079264 L-histidine + 0.2418 L-isoleucine + 0.0030965 potassium + 0.02504 KDO(2)-lipid IV(A) with laurate + 0.37539 L-leucine + 0.28544 L-lysine + 0.1278 L-methionine + 0.0030965 magnesium + 0.0030965 Mn2+ + 0.0030965 Menaquinone 8 + 0.0030965 Nicotinamide adenine dinucleotide + 0.0030965 Nicotinamide adenine dinucleotide phosphate + 0.010648 phosphatidylethanolamine (dioctadecanoyl, n-C18:0) + 0.010648 Phosphatidylethanolamine (14-methyl-hexadecanoyl, anteiso-C17) + 0.010648 Phosphatidylethanolamine (15-methyl-hexadecanoyl, iso-C17) + 0.010648 Phosphatidylglycerol (dioctadecanoyl, n-C18:0) + 0.010648 Phosphatidylglycerol (14-methyl-hexadecanoyl, anteiso-C17) + 0.010648 Phosphatidylglycerol (15-methyl-hexadecanoyl, iso-C17) + 0.15452 L-phenylalanine + 0.0030965 Protoheme + 0.18435 L-proline + Protein biosynthesis + 0.0030965 Putrescine + 0.0030965 Pyridoxal 5-phosphate + 0.0030965 Ubiquinone-8 + 0.0030965 Riboflavin + RNA transcription + 0.17946 L-serine + 0.0030965 Siroheme + 0.0030965 sulfate + 0.0030965 Spermidine + 0.0030965 5,6,7,8-Tetrahydrofolate + 0.0030965 Thiamine diphosphate + 0.21107 L-threonine + 0.047202 L-tryptophan + 0.12068 L-tyrosine + 0.025011 Undecaprenyl diphosphate + 0.090832 UTP + 0.35223 L-valine + 0.0030965 Zinc => 0.025011 Peptidoglycan polymer (n-1 subunits) + 40 ADP + 0.0030965 apoprotein + Produced biomass + 0.0030965 Cobinamide + 0.0030965 5,6-Dimethylbenzimidazole + 40 proton + 39.9969 hydrogenphosphate + 0.4846 Diphosphate